L-isoleucine biosynthesis in Mycobacterium triviale

Class: Amino-acid biosynthesis. Proteins placed by automatic annotation (unreviewed entries).

Sub-pathway: 2-oxobutanoate from L-threonine
Step 1 of 1: threonine ammonia-lyase (EC 4.3.1.19). Genes: ilvA (AWC30_03805, A0A1X2EPQ0)
  L-threonine = 2-oxobutanoate + NH4(+) [RHEA:22108]

Sub-pathway: L-isoleucine from 2-oxobutanoate
Step 1 of 4: acetolactate synthase (EC 2.2.1.6). Genes: AWC30_14850 (A0A1X2EFN4), AWC30_10765 (A0A1X2EIQ7), AWC30_02305 (A0A1X2EQP3), AWC30_02310 (A0A1X2EQQ4)
  2 pyruvate + H(+) = (2S)-2-acetolactate + CO2 [RHEA:25249]
Step 2 of 4: ketol-acid reductoisomerase (NADP(+)) (EC 1.1.1.86); ketol-acid reductoisomerase [NAD(P)(+)] (EC 1.1.1.383). Genes: ilvC (AWC30_02300, A0A1X2EQM7)
  (2R)-2,3-dihydroxy-3-methylbutanoate + NADP(+) = (2S)-2-acetolactate + NADPH + H(+) [RHEA:22068]
  (2R,3R)-2,3-dihydroxy-3-methylpentanoate + NADP(+) = (S)-2-ethyl-2-hydroxy-3-oxobutanoate + NADPH + H(+) [RHEA:13493]
Step 3 of 4: dihydroxy-acid dehydratase (EC 4.2.1.9). Genes: ilvD (AWC30_15585, A0A1X2EFD7)
  (2R)-2,3-dihydroxy-3-methylbutanoate = 3-methyl-2-oxobutanoate + H2O [RHEA:24809]
  (2R,3R)-2,3-dihydroxy-3-methylpentanoate = (S)-3-methyl-2-oxopentanoate + H2O [RHEA:27694]
Step 4 of 4: branched-chain-amino-acid transaminase (EC 2.6.1.42). Genes: AWC30_11095 (A0A1X2EJ19)
  L-valine + 2-oxoglutarate = 3-methyl-2-oxobutanoate + L-glutamate [RHEA:24813]
  L-leucine + 2-oxoglutarate = 4-methyl-2-oxopentanoate + L-glutamate [RHEA:18321]
  L-isoleucine + 2-oxoglutarate = (S)-3-methyl-2-oxopentanoate + L-glutamate [RHEA:24801]
